EMBL GEMs Actinomadura rifamycini DSM 43936: Citric Acid Cycle
Organism: Actinomadura rifamycini DSM 43936
11 reactions and 17 genes.
The model file names no subsystems; reactions are grouped by the subsystem or pathway that their identifiers have in BiGG, VMH, KEGG or MetaCyc, so a group may be only a fragment of its pathway.

- CoA + S Succinyldihydrolipoamide -> Succinyl-CoA + Dihydrolipoamide in the cytosol. Oxoglutarate dehydrogenase (dihydrolipoamide S-succinyltransferase) (EC 2.3.1.61), encoded by WP_026405687.1.
- ATP + CoA + Succinate <-> ADP + Phosphate + Succinyl-CoA in the cytosol. Succinyl-CoA synthetase (ADP-forming) (EC 6.2.1.5), encoded by WP_026402628.1 and WP_026402629.1.
- Fumarate + H2O <-> L-Malate in the cytosol. Fumarase (EC 4.2.1.2), encoded by WP_026402171.1 or WP_084550148.1.
- L-Malate + NAD+ <-> H+ + NADH + Oxaloacetate in the cytosol. Malate dehydrogenase (EC 1.1.1.37), encoded by WP_026402618.1 or WP_026403136.1 or WP_026405387.1.
- Acetyl-CoA + H2O + Oxaloacetate -> Citrate + CoA + H+ in the cytosol. Citrate synthase (EC 2.3.3.3), encoded by WP_026402098.1 or WP_026402661.1.
- Citrate <-> Isocitrate in the cytosol. Aconitase (EC 4.2.1.3), encoded by WP_026400548.1 or WP_051301404.1.
- Cis-Aconitate + H2O <-> Isocitrate in the cytosol. Aconitase (half-reaction B, Isocitrate hydro-lyase) (EC 4.2.1.3), encoded by WP_026404121.1 or WP_051301404.1.
- Isocitrate + NADP+ <-> 2-Oxoglutarate + CO2 + NADPH in the cytosol. Isocitrate dehydrogenase (NADP) (EC 1.1.1.42), encoded by WP_026402619.1.
- 2-Oxoglutarate + H+ -> CO2 + Succinic semialdehyde in the cytosol. 2 oxoglutarate decarboxylase (EC 4.1.1.71), encoded by WP_026401193.1 or WP_026401855.1.
- Citrate <-> Cis-Aconitate + H2O in the cytosol. Aconitase (half-reaction A, Citrate hydro-lyase) (EC 4.2.1.3), encoded by WP_026404121.1 or WP_051301404.1.
- Citrate -> Acetate + Oxaloacetate in the cytosol. Citrate lyase (EC 4.1.3.6), encoded by WP_026402022.1.